MapMan bin: Nutrient uptake > nitrogen assimilation > ammonium assimilation > glutamate synthase activities
Species: Actinidia chinensis
Database: MapMan bin assignment (PLAZA 5.0)
Identifier: 25.1.4.2
Parent bin: Nutrient uptake > nitrogen assimilation > ammonium assimilation
Child terms with annotated genes: Nutrient uptake > nitrogen assimilation > ammonium assimilation > glutamate synthase activities > Fd-dependent glutamate synthase (Fd-GOGAT) (2); Nutrient uptake > nitrogen assimilation > ammonium assimilation > glutamate synthase activities > NADH-dependent glutamate synthase (NADH-GOGAT) (2)

Nutrient uptake > nitrogen assimilation > ammonium assimilation > glutamate synthase activities > Fd-dependent glutamate synthase (Fd-GOGAT) (2):
Actinidia09260 Actinidia17946

Nutrient uptake > nitrogen assimilation > ammonium assimilation > glutamate synthase activities > NADH-dependent glutamate synthase (NADH-GOGAT) (2):
- Actinidia34209
- Actinidia08638
